Pathway: Bacterial secretion system - Halogeometricum borinquense
KEGG pathway hbo03070
Organism: Halogeometricum borinquense (Prokaryotes > Archaea > Methanobacteriota > Halogeometricum)
Derived from the reference map by orthology, which does not show that the pathway is active here.
Class: Environmental Information Processing > Membrane transport

Gram-negative bacteria secrete a wide range of proteins whose functions include biogenesis of organelles, such as pilli and flagella, nutrient acquisition, virulence, and efflux of drugs and other toxins. Six distinct secretion systems have been shown to mediate protein export through the inner and outer membranes of Gram-negative bacteria. These pathways are highly conserved throughout the Gram-negative bacterial species. In Gram-positive bacteria, secreted proteins are commonly translocated across the single membrane by the Sec pathway or the two-arginine (Tat) pathway.

Genes
Hbor_05720: preprotein translocase subunit SecD [K03072]
Hbor_05710: protein translocase subunit secF [K03074]
Hbor_10460: protein translocase subunit secY/sec61 alpha [K03076]
Hbor_01030: signal recognition particle-docking protein FtsY [K03110]
Hbor_01000: signal recognition particle subunit FFH/SRP54 (srp54) [K03106; EC 3.6.5.4]
Hbor_20790: twin arginine-targeting protein translocase, TatA/E family [K03116]
Hbor_00390: twin arginine targeting (Tat) protein translocase TatC [K03118]
Hbor_00400: Sec-independent protein secretion pathway component TatC [K03118]
